Protoporphyrin-IX biosynthesis in Mucilaginibacter robiniae

Class: Porphyrin-containing compound metabolism. Proteins placed by automatic annotation (unreviewed entries).

Sub-pathway: 5-aminolevulinate from L-glutamyl-tRNA(Glu)
Step 1 of 2: glutamyl-tRNA reductase (EC 1.2.1.70). Genes: hemA (HH214_13920, A0A7L5E0I7)
  (S)-4-amino-5-oxopentanoate + tRNA(Glu) + NADP(+) = L-glutamyl-tRNA(Glu) + NADPH + H(+) [RHEA:12344]
Step 2 of 2: glutamate-1-semialdehyde 2,1-aminomutase (EC 5.4.3.8). Genes: hemL (HH214_13935, A0A7L5E7R1)
  (S)-4-amino-5-oxopentanoate = 5-aminolevulinate [RHEA:14265]

Sub-pathway: coproporphyrinogen-III from 5-aminolevulinate
Step 1 of 4: porphobilinogen synthase (EC 4.2.1.24). Genes: hemB (HH214_13930, A0A7L5E0J5)
  2 5-aminolevulinate = porphobilinogen + 2 H2O + H(+) [RHEA:24064]
Step 3 of 4: uroporphyrinogen-III synthase (EC 4.2.1.75). Genes: HH214_06995 (A0A7L5E5L3)
  hydroxymethylbilane = uroporphyrinogen III + H2O [RHEA:18965]
Step 4 of 4: uroporphyrinogen decarboxylase (EC 4.1.1.37). Genes: hemE (HH214_13955, A0A7L5E3B7)
  uroporphyrinogen III + 4 H(+) = coproporphyrinogen III + 4 CO2 [RHEA:19865]

Sub-pathway: protoporphyrinogen-IX from coproporphyrinogen-III (AdoMet route)
Step 1 of 1: coproporphyrinogen dehydrogenase (EC 1.3.98.3). Genes: hemN (HH214_04910, A0A7L5DWY0)
  coproporphyrinogen III + 2 S-adenosyl-L-methionine = protoporphyrinogen IX + 2 5'-deoxyadenosine + 2 L-methionine + 2 CO2 [RHEA:15425]

Sub-pathway: protoporphyrin-IX from protoporphyrinogen-IX
Step 1 of 1. Genes: hemJ (HH214_13960, A0A7L5E2W3)
  protoporphyrinogen IX + 3 A = protoporphyrin IX + 3 AH2 [RHEA:62000]
